One subsystem of ecModel (Yeast-Species-GEMs, ec_Naumovozyma_castellii_GEM), a genome-scale metabolic model of Naumovozyma castellii: 19 reactions and 11 genes.

1. 2-hexaprenyl-6-methoxyphenol monooxygenase (No1)
   2-hexaprenyl-6-methoxyphenol [mitochondrion] + oxygen [mitochondrion] + 5.6689e-06 prot_G0VA16 [cytoplasm] + 5.6689e-06 prot_G0VB72 [cytoplasm] + 5.6689e-06 prot_G0VBQ4 [cytoplasm] + 5.6689e-06 prot_G0VEC1 [cytoplasm] + 5.6689e-06 prot_G0VF63 [cytoplasm] + 5.6689e-06 prot_G0VFU0 [cytoplasm] + 5.6689e-06 prot_G0VJ42 [cytoplasm] → 2-hexaprenyl-6-methoxy-1,4-benzoquinone [mitochondrion] + H2O [mitochondrion]
   Genes: COQ4 [G0VBQ4_NAUCC] and COQ8 [G0VEC1_NAUCC] and COQ6 [G0VF63_NAUCC] and COQ9 [G0VFU0_NAUCC] and COQ5 [G0VB72_NAUCC] and COQ3 [G0VA16_NAUCC] and CAT5 [G0VJ42_NAUCC]

2. 2-hexaprenyl-6-methoxy-1,4-benzoquinone methyltransferase (No1)
   2-hexaprenyl-6-methoxy-1,4-benzoquinone [mitochondrion] + S-adenosyl-L-methionine [mitochondrion] + 3.9683e-05 prot_G0VA16 [cytoplasm] + 3.9683e-05 prot_G0VB72 [cytoplasm] + 3.9683e-05 prot_G0VBQ4 [cytoplasm] + 3.9683e-05 prot_G0VEC1 [cytoplasm] + 3.9683e-05 prot_G0VF63 [cytoplasm] + 3.9683e-05 prot_G0VFU0 [cytoplasm] + 3.9683e-05 prot_G0VJ42 [cytoplasm] → 2-hexaprenyl-6-methoxy-3-methyl-1,4-benzoquinone [mitochondrion] + H+ [mitochondrion] + S-adenosyl-L-homocysteine [mitochondrion]
   Genes: COQ4 [G0VBQ4_NAUCC] and COQ8 [G0VEC1_NAUCC] and COQ6 [G0VF63_NAUCC] and COQ9 [G0VFU0_NAUCC] and COQ5 [G0VB72_NAUCC] and COQ3 [G0VA16_NAUCC] and CAT5 [G0VJ42_NAUCC]

3. quinone oxidoreductase (No1)
   2-hexaprenyl-6-methoxy-3-methyl-1,4-benzoquinone [mitochondrion] + H+ [mitochondrion] + NADH [mitochondrion] + oxygen [mitochondrion] + 0.00020425 prot_G0VA16 [cytoplasm] + 0.00020425 prot_G0VB72 [cytoplasm] + 0.00020425 prot_G0VBQ4 [cytoplasm] + 0.00020425 prot_G0VEC1 [cytoplasm] + 0.00020425 prot_G0VF63 [cytoplasm] + 0.00020425 prot_G0VFU0 [cytoplasm] + 0.00020425 prot_G0VJ42 [cytoplasm] → 2-hexaprenyl-5-hydroxy-6-methoxy-3-methyl-1,4-benzoquinone [mitochondrion] + H2O [mitochondrion] + NAD [mitochondrion]
   Genes: COQ4 [G0VBQ4_NAUCC] and COQ8 [G0VEC1_NAUCC] and COQ6 [G0VF63_NAUCC] and COQ9 [G0VFU0_NAUCC] and COQ5 [G0VB72_NAUCC] and COQ3 [G0VA16_NAUCC] and CAT5 [G0VJ42_NAUCC]

4. hexaprenyldihydroxybenzoate methyltransferase (No1)
   2-hexaprenyl-5-hydroxy-6-methoxy-3-methyl-1,4-benzoquinone [mitochondrion] + H+ [mitochondrion] + S-adenosyl-L-methionine [mitochondrion] + 3.9683e-05 prot_G0VA16 [cytoplasm] + 3.9683e-05 prot_G0VB72 [cytoplasm] + 3.9683e-05 prot_G0VBQ4 [cytoplasm] + 3.9683e-05 prot_G0VEC1 [cytoplasm] + 3.9683e-05 prot_G0VF63 [cytoplasm] + 3.9683e-05 prot_G0VFU0 [cytoplasm] + 3.9683e-05 prot_G0VJ42 [cytoplasm] → S-adenosyl-L-homocysteine [mitochondrion] + ubiquinol-6 [mitochondrion]
   Genes: COQ4 [G0VBQ4_NAUCC] and COQ8 [G0VEC1_NAUCC] and COQ6 [G0VF63_NAUCC] and COQ9 [G0VFU0_NAUCC] and COQ5 [G0VB72_NAUCC] and COQ3 [G0VA16_NAUCC] and CAT5 [G0VJ42_NAUCC]

5. hydroxybenzoate octaprenyltransferase (No1)
   4-hydroxybenzoate [mitochondrion] + hexaprenyl diphosphate [mitochondrion] + 8.4175e-05 prot_G0V6L2 [cytoplasm] → 3-hexaprenyl-4-hydroxybenzoic acid [mitochondrion] + diphosphate [mitochondrion]
   Genes: COQ2 [G0V6L2_NAUCC]

6. S-adenosyl-L-methionine:3-hexaprenyl-4,5-dihydroxylate O-methyltransferase (No1)
   3-hexaprenyl-4,5-dihydroxybenzoic acid [mitochondrion] + S-adenosyl-L-methionine [mitochondrion] + 3.9683e-05 prot_G0VA16 [cytoplasm] + 3.9683e-05 prot_G0VB72 [cytoplasm] + 3.9683e-05 prot_G0VBQ4 [cytoplasm] + 3.9683e-05 prot_G0VEC1 [cytoplasm] + 3.9683e-05 prot_G0VF63 [cytoplasm] + 3.9683e-05 prot_G0VFU0 [cytoplasm] + 3.9683e-05 prot_G0VJ42 [cytoplasm] → 3-hexaprenyl-4-hydroxy-5-methoxybenzoic acid [mitochondrion] + H+ [mitochondrion] + S-adenosyl-L-homocysteine [mitochondrion]
   Genes: COQ4 [G0VBQ4_NAUCC] and COQ8 [G0VEC1_NAUCC] and COQ6 [G0VF63_NAUCC] and COQ9 [G0VFU0_NAUCC] and COQ5 [G0VB72_NAUCC] and COQ3 [G0VA16_NAUCC] and CAT5 [G0VJ42_NAUCC]

7. phenylalanine transaminase, EC 2.6.1.39, 2.6.1.57
   2-oxoglutarate + L-phenylalanine → keto-phenylpyruvate + L-glutamate  (cytoplasm)
   Genes: ARO8 [G0VF72_NAUCC]

8. phenylalanine transaminase (reversible), EC 2.6.1.39, 2.6.1.57
   keto-phenylpyruvate + L-glutamate → 2-oxoglutarate + L-phenylalanine  (cytoplasm)
   Genes: ARO8 [G0VF72_NAUCC]

9. tryptophan transaminase, EC 2.6.1.39, 2.6.1.57
   2-oxoglutarate + L-tryptophan → indole-3-pyruvate + L-glutamate  (cytoplasm)
   Genes: ARO8 [G0VF72_NAUCC]

10. tyrosine transaminase, EC 2.6.1.39, 2.6.1.57
   3-(4-hydroxyphenyl)pyruvate + L-glutamate → 2-oxoglutarate + L-tyrosine  (cytoplasm)
   Genes: ARO8 [G0VF72_NAUCC]

11. tyrosine transaminase (reversible), EC 2.6.1.39, 2.6.1.57
   2-oxoglutarate + L-tyrosine → 3-(4-hydroxyphenyl)pyruvate + L-glutamate  (cytoplasm)
   Genes: ARO8 [G0VF72_NAUCC]

12. 2-aminoadipate transaminase (arm)
   2-oxoadipic acid + L-glutamate → pmet_r_0018  (cytoplasm)
   Genes: YER152C [G0V651_NAUCC] or ARO8 [G0VF72_NAUCC] or BNA3 [G0V7N2_NAUCC]

13. 2-aminoadipate transaminase (No1)
   pmet_r_0018 + 8.25e-06 prot_G0V651 → 2-oxoglutarate + L-2-aminoadipate  (cytoplasm)
   Genes: YER152C [G0V651_NAUCC]

14. 2-aminoadipate transaminase (reversible) (arm)
   2-oxoglutarate + L-2-aminoadipate → pmet_r_0018_REV  (cytoplasm)
   Genes: YER152C [G0V651_NAUCC] or ARO8 [G0VF72_NAUCC] or BNA3 [G0V7N2_NAUCC]

15. 2-aminoadipate transaminase (reversible) (No1)
   8.25e-06 prot_G0V651 + pmet_r_0018_REV → 2-oxoadipic acid + L-glutamate  (cytoplasm)
   Genes: YER152C [G0V651_NAUCC]

16. 2-aminoadipate transaminase (reversible) (No2)
   8.25e-06 prot_G0VF72 + pmet_r_0018_REV → 2-oxoadipic acid + L-glutamate  (cytoplasm)
   Genes: ARO8 [G0VF72_NAUCC]

17. 2-aminoadipate transaminase (reversible) (No3)
   8.25e-06 prot_G0V7N2 + pmet_r_0018_REV → 2-oxoadipic acid + L-glutamate  (cytoplasm)
   Genes: BNA3 [G0V7N2_NAUCC]

18. 2-aminoadipate transaminase (No2)
   pmet_r_0018 + 8.25e-06 prot_G0VF72 → 2-oxoglutarate + L-2-aminoadipate  (cytoplasm)
   Genes: ARO8 [G0VF72_NAUCC]

19. 2-aminoadipate transaminase (No3)
   pmet_r_0018 + 8.25e-06 prot_G0V7N2 → 2-oxoglutarate + L-2-aminoadipate  (cytoplasm)
   Genes: BNA3 [G0V7N2_NAUCC]

Genes: ARO8, YER152C, BNA3, COQ4, COQ8, COQ6, COQ9, COQ5, COQ3, CAT5, COQ2

Subsystem: Ubiquinone and other terpenoid-quinone biosynthesis